Thiamine diphosphate biosynthesis in Cytobacillus depressus

Class: Cofactor biosynthesis. Proteins placed by automatic annotation (unreviewed entries).

Sub-pathway: 4-methyl-5-(2-phosphoethyl)-thiazole from 5-(2-hydroxyethyl)-4-methylthiazole
Step 1 of 1: hydroxyethylthiazole kinase (EC 2.7.1.50). Genes: thiM (F7731_20505, A0A6L3V616)
  5-(2-hydroxyethyl)-4-methylthiazole + ATP = 4-methyl-5-(2-phosphooxyethyl)-thiazole + ADP + H(+) [RHEA:24212]

Sub-pathway: thiamine phosphate from 4-amino-2-methyl-5-diphosphomethylpyrimidine and 4-methyl-5-(2-phosphoethyl)-thiazole
Step 1 of 1: thiamine phosphate synthase (EC 2.5.1.3). Genes: thiE (F7731_20500, A0A6L3V513)
  4-methyl-5-(2-phosphooxyethyl)-thiazole + 4-amino-2-methyl-5-(diphosphooxymethyl)pyrimidine + H(+) = thiamine phosphate + diphosphate [RHEA:22328]
  2-(2-carboxy-4-methylthiazol-5-yl)ethyl phosphate + 4-amino-2-methyl-5-(diphosphooxymethyl)pyrimidine + 2 H(+) = thiamine phosphate + CO2 + diphosphate [RHEA:47848]
  2-[(2R,5Z)-2-carboxy-4-methylthiazol-5(2H)-ylidene]ethyl phosphate + 4-amino-2-methyl-5-(diphosphooxymethyl)pyrimidine + 2 H(+) = thiamine phosphate + CO2 + diphosphate [RHEA:47844]

Not placed at a step:
Member: tRNA uracil 4-sulfurtransferase (EC 2.8.1.4). Genes: thiI (F7731_04655, A0A6L3VIH2)
  [ThiI sulfur-carrier protein]-S-sulfanyl-L-cysteine + a uridine in tRNA + 2 reduced [2Fe-2S]-[ferredoxin] + ATP + H(+) = [ThiI sulfur-carrier protein]-L-cysteine + a 4-thiouridine in tRNA + 2 oxidized [2Fe-2S]-[ferredoxin] + AMP + diphosphate [RHEA:24176]
  [ThiS sulfur-carrier protein]-C-terminal Gly-Gly-AMP + S-sulfanyl-L-cysteinyl-[cysteine desulfurase] + AH2 = [ThiS sulfur-carrier protein]-C-terminal-Gly-aminoethanethioate + L-cysteinyl-[cysteine desulfurase] + A + AMP + 2 H(+) [RHEA:43340]
Member: thiazole synthase (EC 2.8.1.10). Genes: thiG (F7731_21570, A0A6L3V4P2)
  [ThiS sulfur-carrier protein]-C-terminal-Gly-aminoethanethioate + 2-iminoacetate + 1-deoxy-D-xylulose 5-phosphate = [ThiS sulfur-carrier protein]-C-terminal Gly-Gly + 2-[(2R,5Z)-2-carboxy-4-methylthiazol-5(2H)-ylidene]ethyl phosphate + 2 H2O + H(+) [RHEA:26297]
Member: aminopyrimidine aminohydrolase (EC 3.5.99.2). Genes: tenA (F7731_20535, A0A6L3UZQ0)
  4-amino-5-aminomethyl-2-methylpyrimidine + H2O = 4-amino-5-hydroxymethyl-2-methylpyrimidine + NH4(+) [RHEA:31799]
  thiamine + H2O = 5-(2-hydroxyethyl)-4-methylthiazole + 4-amino-5-hydroxymethyl-2-methylpyrimidine + H(+) [RHEA:17509]
